Spiroplasma citri BR12

Carbohydrate-active enzymes of this genome, by CAZy family (locus or protein name [GenBank protein]).
Taxonomy ID: 2133
Lineage: cellular organisms; Bacteria; Bacillati; Mycoplasmatota; Mollicutes; Entomoplasmatales; Spiroplasmataceae; Spiroplasma
Glycoside Hydrolases (GH) in 1 proteins; GlycosylTransferases (GT) in 1 proteins

GH13
  GL298_02325 (TreC) [QIA68468.1]
GTnc
  GL298_01810 [QIA68379.1]